Fatty acid activation in Halobacillus kuroshimensis DSM 18393
Subsystem of EMBL GEMs Halobacillus kuroshimensis DSM 18393, a genome-scale metabolic model of Halobacillus kuroshimensis DSM 18393. It holds 3 reactions and 3 genes.
The model file names no subsystems; reactions are grouped by the subsystem or pathway that their identifiers have in BiGG, VMH, KEGG or MetaCyc, so a group may be only a fragment of its pathway.

1. Fatty acid  CoA ligase  hexadecanoate (FACOAL160), EC 6.2.1.3
   ATP + CoA + Hexadecanoate (n-C16:0) -> AMP + Palmitoyl-CoA (n-C16:0CoA) + Diphosphate  (cytosol)
   Genes: WP_027954319.1 or WP_027955199.1 or WP_027956514.1

2. Fatty acid  CoA ligase  hexadecenoate (FACOAL161)
   ATP + CoA + Hexadecenoate (n-C16:1) -> AMP + Hexadecenoyl-CoA (n-C16:1CoA) + Diphosphate  (cytosol)
   Genes: WP_027954319.1 or WP_027955199.1 or WP_027956514.1

3. Fatty acid  CoA ligase  octadecenoate (FACOAL181)
   ATP + CoA + Octadecenoate (n-C18:1) -> AMP + Octadecenoyl-CoA (n-C18:1CoA) + Diphosphate  (cytosol)
   Genes: WP_027954319.1 or WP_027955199.1 or WP_027956514.1